L-kynurenine degradation in Cryptococcus deuterogattii R265

Class: Amino-acid degradation. Proteins placed by automatic annotation (unreviewed entries).

Sub-pathway: L-alanine and anthranilate from L-kynurenine
Step 1 of 1: kynureninase (EC 3.7.1.3). Genes: BNA5 (CNBG_3435, A0A095CB77)
  3-hydroxy-L-kynurenine + H2O = 3-hydroxyanthranilate + L-alanine + H(+) [RHEA:25143]
  L-kynurenine + H2O = anthranilate + L-alanine + H(+) [RHEA:16813]
